Pathway: Riboflavin metabolism - Porticoccus sp. Uisw_050_02
KEGG pathway port00740
Organism: Porticoccus sp. Uisw_050_02 (Prokaryotes > Bacteria > other Gammaproteobacteria > Porticoccus)
Projected from a reference pathway through KEGG orthologs, so not all of it need apply to this organism.
Only part of this genome's gene assignments is listed here.
Class: Metabolism > Metabolism of cofactors and vitamins

[Reactions]
GTP => 2,5-Diamino-6-(5-phospho-D-ribosylamino)pyrimidin-4(3H)-one. GTP + 4 H2O <=> Formate + 2,5-Diamino-6-(5-phospho-D-ribosylamino)pyrimidin-4(3H)-one + 2 Orthophosphate (R00425, EC 3.5.4.25). Catalysed by 3,4-dihydroxy 2-butanone 4-phosphate synthase / GTP cyclohydrolase II: ribBA (ABXT41_00555).
D-Ribulose 5-phosphate => L-3,4-Dihydroxybutan-2-one 4-phosphate. D-Ribulose 5-phosphate <=> L-3,4-Dihydroxybutan-2-one 4-phosphate + Formate (R07281, EC 4.1.99.12). Catalysed by 3,4-dihydroxy 2-butanone 4-phosphate synthase / GTP cyclohydrolase II: ribBA.
